Malonyl-CoA biosynthesis in Oleiagrimonas soli

Class: Lipid metabolism. Proteins placed by automatic annotation (unreviewed entries).

Sub-pathway: malonyl-CoA from acetyl-CoA
Step 1 of 1: biotin carboxylase (EC 6.3.4.14). Genes: LF63_0102085 (A0A099CYS7)
  N(6)-biotinyl-L-lysyl-[protein] + hydrogencarbonate + ATP = N(6)-carboxybiotinyl-L-lysyl-[protein] + ADP + phosphate + H(+) [RHEA:13501]
Step 1 of 1: acetyl-CoA carboxytransferase (EC 2.1.3.15). Genes: accD (LF63_0110465, A0A099CUR6), accA (LF63_0105075, A0A099CVY6)
  N(6)-carboxybiotinyl-L-lysyl-[protein] + acetyl-CoA = N(6)-biotinyl-L-lysyl-[protein] + malonyl-CoA [RHEA:54728]
